MapMan bin: Carbohydrate metabolism > galactose metabolism
Species: Selaginella moellendorffii
Database: MapMan bin assignment (PLAZA 5.0)
Identifier: 3.7
Parent bin: Carbohydrate metabolism
Child terms with annotated genes: Carbohydrate metabolism > galactose metabolism > D-galactokinase (1)

Carbohydrate metabolism > galactose metabolism > D-galactokinase (1):
SMO340G0013
